Galactose metabolism in Paeniclostridium sordellii JGS444
Subsystem of AGORA2 Paeniclostridium sordellii JGS444, a genome-scale metabolic model of Paeniclostridium sordellii JGS444, version 2.01. It holds 6 reactions and 10 genes.
Reactions are grouped by the subsystem they have in other AGORA2 strains.

1. UTP-Glucose-1-Phosphate Uridylyltransferase (GALU), EC 2.7.7.9
   D-Glucose 1-phosphate + H+ + UTP <=> Diphosphate + UDPglucose  (cytoplasm)
   Genes: Paeniclostridium_sordellii_JGS444__.RAST.CDS.2372 or Paeniclostridium_sordellii_JGS444__.RAST.CDS.2356 or Paeniclostridium_sordellii_JGS444__.RAST.CDS.2317 or Paeniclostridium_sordellii_JGS444__.RAST.CDS.2649

2. UDPglucose 4-Epimerase (UDPG4E), EC 5.1.3.2
   UDPglucose <=> UDP-D-galactose(2-)  (cytoplasm)
   Genes: Paeniclostridium_sordellii_JGS444__.RAST.CDS.2648

3. Galactose-1-Phosphate Uridylyltransferase (GALT), EC 2.7.7.10, 2.7.7.64
   D-galactopyranose 1-phosphate + H+ + UTP <=> Diphosphate + UDP-D-galactose(2-)  (cytoplasm)
   Genes: Paeniclostridium_sordellii_JGS444__.RAST.CDS.1493 or Paeniclostridium_sordellii_JGS444__.RAST.CDS.2139

4. b-galactosidase (LACZ), EC 3.2.1.23
   H2O + Lactose => D-Galactose + D-glucose  (cytoplasm)
   Genes: Paeniclostridium_sordellii_JGS444__.RAST.CDS.659

5. Galactokinase (GALK), EC 2.7.1.6
   ATP + D-Galactose => ADP + D-galactopyranose 1-phosphate + H+  (cytoplasm)
   Genes: Paeniclostridium_sordellii_JGS444__.RAST.CDS.1494

6. Tagatose-bisphosphate aldolase (TGBPA), EC 4.1.2.40
   D-Tagatose 1,6-biphosphate <=> Dihydroxyacetone phosphate + Glyceraldehyde 3-phosphate  (cytoplasm)
   Genes: Paeniclostridium_sordellii_JGS444__.RAST.CDS.896